# Tryptophan metabolism - Granulicatella adiacens
KEGG pathway gad00380
Organism: Granulicatella adiacens (Prokaryotes > Bacteria > Bacilli > Granulicatella)
Projected from a reference pathway through KEGG orthologs, so not all of it need apply to this organism.
Only part of this genome's gene assignments is listed here.
Class: Metabolism > Amino acid metabolism

[Reactions]
- (Indol-3-yl)acetamide => Indole-3-acetate. (Indol-3-yl)acetamide + H2O <=> Indole-3-acetate + Ammonia (R03096, EC 3.5.1.4). Catalysed by amidase: K8O88_06035, K8O88_07265.
- 2-Oxoadipate => Glutaryl-CoA. 2-Oxoadipate + CoA + NAD+ <=> Glutaryl-CoA + CO2 + NADH + H+ (R01933, EC 1.2.1.-). Catalysed by dihydrolipoyl dehydrogenase: lpdA (K8O88_00750).
- Acetoacetyl-CoA => Acetyl-CoA. 2 Acetyl-CoA <=> CoA + Acetoacetyl-CoA (R00238, EC 2.3.1.9). Catalysed by acetyl-CoA C-acetyltransferase: K8O88_02860.
